One subsystem of EMBL GEMs Rhodobacter vinaykumarii DSM 18714, a genome-scale metabolic model of Rhodobacter vinaykumarii DSM 18714: 9 reactions and 5 genes.
The model file names no subsystems; reactions are grouped by the subsystem or pathway that their identifiers have in BiGG, VMH, KEGG or MetaCyc, so a group may be only a fragment of its pathway.

1. Aldehyde dehydrogenase  propanal  NAD
   H2O + NAD+ + Propanal → 2 H+ + NADH + Propionate (n-C3:0)  (cytosol)
   Genes: WP_076367150.1

2. Arabinose reductase, EC 1.1.1.2, 1.1.1.21
   L-Arabinose + H+ + NADPH ⇌ NADP+ + L Arabinitol  (cytosol)
   Genes: WP_076365308.1

3. Beta glucosidase  cellobiose, EC 3.2.1.21, 3.2.1.74
   H2O + Cellobiose → 2 D-Glucose  (extracellular space)
   Genes: WP_076365185.1

4. Beta glucosidase  methyl alpha D glucoside, EC 3.2.1.21
   H2O + Alpha Methyl D glucoside → D-Glucose + Methanol  (extracellular space)
   Genes: WP_076365185.1

5. Beta glucosidase, EC 3.2.1.21
   H2O + Beta Methylglucoside → D-Glucose + Methanol  (extracellular space)
   Genes: WP_076365185.1

6. FORAMD, EC 3.5.1.49
   H2O + Formamide → Formate + Ammonium  (cytosol)
   Genes: WP_076363754.1

7. Glyoxalate carboligase, EC 4.1.1.47
   2 Glyoxylate + H+ → CO2 + 2 Hydroxy 3 oxopropanoate  (cytosol)

8. 2 hydroxy 3 oxopropionate reductase  NAD, EC 1.1.1, 1.1.1.60
   (R)-Glycerate + NAD+ ⇌ H+ + NADH + 2 Hydroxy 3 oxopropanoate  (cytosol)
   Genes: WP_076366783.1

9. Inositol catabolic reactions  lumped
   ATP + 2-Inosose → ADP + Dihydroxyacetone phosphate + 2 H+ + Malonate semialdehyde  (cytosol)

Genes: WP_076367150.1, WP_076365308.1, WP_076365185.1, WP_076363754.1, WP_076366783.1

Subsystem: Carbohydrates and related molecules